Ligand: OBP2B
Organism: Canis lupus familiaris

Receptors in cell-cell communication lists:
LMBR1L: listed by ConnectomeDB2025; inferred from the human pair; PMID 11287427